Lysine degradation - Bradyrhizobium quebecense
KEGG pathway bqb00310
Organism: Bradyrhizobium quebecense (Prokaryotes > Bacteria > Alphaproteobacteria > Bradyrhizobium)
Derived from the reference map by orthology, which does not show that the pathway is active here.
Class: Metabolism > Amino acid metabolism

[Reactions]
* 5-Oxopentanoate <=> Glutarate. 5-Oxopentanoate + NAD+ + H2O <=> Glutarate + NADH + H+ (R02401, EC 1.2.1.20). Catalysed by succinate-semialdehyde dehydrogenase / glutarate-semialdehyde dehydrogenase: J4P68_0020245.
* Glutaryl-CoA => Crotonoyl-CoA. Glutaryl-CoA + Electron-transferring flavoprotein <=> Crotonoyl-CoA + Reduced electron-transferring flavoprotein + CO2 (R02488, EC 1.3.8.6). Catalysed by glutaryl-CoA dehydrogenase: J4P68_0016400, J4P68_0030070.
* Crotonoyl-CoA => (S)-3-Hydroxybutanoyl-CoA. (S)-3-Hydroxybutanoyl-CoA <=> Crotonoyl-CoA + H2O (R03026, EC 4.2.1.17). Catalysed by enoyl-CoA hydratase: J4P68_0032375; 3-hydroxyacyl-CoA dehydrogenase / enoyl-CoA hydratase / 3-hydroxybutyryl-CoA epimerase: J4P68_0022985, J4P68_0028865.
* (S)-3-Hydroxybutanoyl-CoA <=> Acetoacetyl-CoA. (S)-3-Hydroxybutanoyl-CoA + NAD+ <=> Acetoacetyl-CoA + NADH + H+ (R01975, EC 1.1.1.35). Catalysed by 3-hydroxyacyl-CoA dehydrogenase / enoyl-CoA hydratase / 3-hydroxybutyryl-CoA epimerase: J4P68_0022985, J4P68_0028865.
* Acetoacetyl-CoA => Acetyl-CoA. 2 Acetyl-CoA <=> CoA + Acetoacetyl-CoA (R00238, EC 2.3.1.9). Catalysed by acetyl-CoA C-acetyltransferase: J4P68_0002850, J4P68_0007705, J4P68_0021065, J4P68_0022980, J4P68_0028860, J4P68_0031840, J4P68_0035815, J4P68_0035890.
* D-Lysine <=> 6-Amino-2-oxohexanoate (R13034). Catalysed by D-lysine oxidase: J4P68_0038060.
* [Dihydrolipoyllysine-residue succinyltransferase] S-glutaryldihydrolipoyllysine => Glutaryl-CoA. Glutaryl-CoA + Enzyme N6-(dihydrolipoyl)lysine <=> CoA + [Dihydrolipoyllysine-residue succinyltransferase] S-glutaryldihydrolipoyllysine (R02571, EC 2.3.1.61). Catalysed by 2-oxoglutarate dehydrogenase E2 component (dihydrolipoamide succinyltransferase): odhB (J4P68_0018225).
* Enzyme N6-(dihydrolipoyl)lysine => Enzyme N6-(lipoyl)lysine. Enzyme N6-(dihydrolipoyl)lysine + NAD+ <=> Enzyme N6-(lipoyl)lysine + NADH + H+ (R07618, EC 1.8.1.4). Catalysed by dihydrolipoyl dehydrogenase: lpdA (J4P68_0000540), lpdA (J4P68_0018215).
* L-Lysine <=> (3S)-3,6-Diaminohexanoate (R00461, EC 5.4.3.2). Catalysed by lysine 2,3-aminomutase: J4P68_0038400.
* Acetoacetate + Butanoyl-CoA => Acetoacetyl-CoA. Butanoyl-CoA + Acetoacetate <=> Butanoic acid + Acetoacetyl-CoA (R01365, EC 2.8.3.9). Catalysed by acetate CoA/acetoacetate CoA-transferase alpha subunit: J4P68_0011290; acetate CoA/acetoacetate CoA-transferase beta subunit: J4P68_0011295.
* D-Lysine <=> 6-Amino-2-oxohexanoate. D-Lysine + 2-Oxo acid <=> 6-Amino-2-oxohexanoate + D-Amino acid (R02851, EC 2.6.1.21). Catalysed by D-alanine transaminase: J4P68_0012465.
* 4-Trimethylammoniobutanal => 4-Trimethylammoniobutanoate. 4-Trimethylammoniobutanal + NAD+ + H2O <=> 4-Trimethylammoniobutanoate + NADH + H+ (R03283, EC 1.2.1.3). Catalysed by aldehyde dehydrogenase (NAD+): J4P68_0012550, J4P68_0029545, J4P68_0031180, J4P68_0031285.
